Organism: Physcomitrium patens
Source: MapMan bin assignment (PLAZA 5.0)

Genes assigned to this bin (1):
- LOC112293077 (uncharacterized LOC112293077)

MapMan bin: Vesicle trafficking > Golgi-ER retrograde trafficking > protein cargo receptor activities > cargo receptor (ERV-B)
Identifier: 22.2.2.2
Parent bin: Vesicle trafficking > Golgi-ER retrograde trafficking > protein cargo receptor activities
